One subsystem of EMBL GEMs Mycobacterium lacus DSM 44577, a genome-scale metabolic model of Mycobacterium lacus DSM 44577: 4 reactions and 1 gene.
The model file names no subsystems; reactions are grouped by the subsystem or pathway that their identifiers have in BiGG, VMH, KEGG or MetaCyc, so a group may be only a fragment of its pathway.

reaction | equation | compartment | EC | gene rule | PMID
Benzoate CoA ligase | ATP + CoA + 4 H+ + Benzoate -> AMP + Diphosphate + Benzoyl-CoA | cytosol | 6.2.1.25 | WP_085157731.1 | -
Benzoylsuccinyl-CoA thiolase | CoA + 4 H+ + O-Succinylbenzoyl-CoA <-> Succinyl-CoA + Benzoyl-CoA | cytosol | - | - | -
Succinyl:4-hydroxybenzoate CoA transferase | 4-Hydroxybenzoate + Succinyl-CoA <-> Succinate + 4 hydroxybenoyl CoA | cytosol | - | - | -
4-hydroxybenzoate--coenzyme A ligase | 4-Hydroxybenzoate + ATP + CoA -> AMP + Diphosphate + 4 hydroxybenoyl CoA | cytosol | 6.2.1.27 | WP_085157731.1 | -

Subsystem: Aromatic Compound degradation